CMP-3-deoxy-D-manno-octulosonate biosynthesis in Pontibacter ramchanderi

Class: Nucleotide-sugar biosynthesis. Proteins placed by automatic annotation (unreviewed entries).

Sub-pathway: CMP-3-deoxy-D-manno-octulosonate from 3-deoxy-D-manno-octulosonate and CTP
Step 1 of 1: 3-deoxy-manno-octulosonate cytidylyltransferase (EC 2.7.7.38). Genes: kdsB (BD749_0818, A0A2N3V2M0)
  3-deoxy-alpha-D-manno-oct-2-ulosonate + CTP = CMP-3-deoxy-beta-D-manno-octulosonate + diphosphate [RHEA:23448]
